Pathway: Fatty acid biosynthesis - Cetobacterium somerae
KEGG pathway csom00061
Organism: Cetobacterium somerae (Prokaryotes > Bacteria > Fusobacteriota > Cetobacterium)
Projected from a reference pathway through KEGG orthologs, so not all of it need apply to this organism.
Class: Metabolism > Lipid metabolism

## Fatty acid biosynthesis, elongation (module M00083, complete in this genome)
(1) Acetyl-[acyl-carrier protein] + Malonyl-[acyl-carrier protein] => Acetoacetyl-[acp]. Acetyl-[acyl-carrier protein] + Malonyl-[acyl-carrier protein] <=> Acetoacetyl-[acp] + CO2 + Acyl-carrier protein (R04355, EC 2.3.1.179). Catalysed by 3-oxoacyl-[acyl-carrier-protein] synthase II: fabF (MKD34_01910).
(2) Acetoacetyl-[acp] <=> (3R)-3-Hydroxybutanoyl-[acyl-carrier protein]. (3R)-3-Hydroxybutanoyl-[acyl-carrier protein] + NADP+ <=> Acetoacetyl-[acp] + NADPH + H+ (R04533, EC 1.1.1.100). Catalysed by 3-oxoacyl-[acyl-carrier protein] reductase: fabG (MKD34_02905), MKD34_13640.
(3) (3R)-3-Hydroxybutanoyl-[acyl-carrier protein] <=> But-2-enoyl-[acyl-carrier protein]. (3R)-3-Hydroxybutanoyl-[acyl-carrier protein] <=> But-2-enoyl-[acyl-carrier protein] + H2O (R04428, EC 4.2.1.59). Catalysed by 3-hydroxyacyl-[acyl-carrier-protein] dehydratase: fabZ (MKD34_05400).
(4) But-2-enoyl-[acyl-carrier protein] <=> Butyryl-[acp]. Butyryl-[acp] + NAD+ <=> But-2-enoyl-[acyl-carrier protein] + NADH + H+ (R04429, EC 1.3.1.9). Catalysed by enoyl-[acyl-carrier protein] reductase II: MKD34_10720.
(5) Butyryl-[acp] + Malonyl-[acyl-carrier protein] => 3-Oxohexanoyl-[acp]. Butyryl-[acp] + Malonyl-[acyl-carrier protein] <=> 3-Oxohexanoyl-[acp] + CO2 + Acyl-carrier protein (R04952, EC 2.3.1.179). Catalysed by 3-oxoacyl-[acyl-carrier-protein] synthase II: fabF.
(6) 3-Oxohexanoyl-[acp] <=> (3R)-3-Hydroxyhexanoyl-[acyl-carrier protein]. (3R)-3-Hydroxyhexanoyl-[acyl-carrier protein] + NADP+ <=> 3-Oxohexanoyl-[acp] + NADPH + H+ (R04953, EC 1.1.1.100). Catalysed by 3-oxoacyl-[acyl-carrier protein] reductase: fabG, MKD34_13640.
(7) (3R)-3-Hydroxyhexanoyl-[acyl-carrier protein] <=> trans-Hex-2-enoyl-[acp]. (3R)-3-Hydroxyhexanoyl-[acyl-carrier protein] <=> trans-Hex-2-enoyl-[acp] + H2O (R04954, EC 4.2.1.59). Catalysed by 3-hydroxyacyl-[acyl-carrier-protein] dehydratase: fabZ.
(8) trans-Hex-2-enoyl-[acp] <=> Hexanoyl-[acp]. Hexanoyl-[acp] + NAD+ <=> trans-Hex-2-enoyl-[acp] + NADH + H+ (R04955, EC 1.3.1.9). Catalysed by enoyl-[acyl-carrier protein] reductase II: MKD34_10720.
(9) Hexanoyl-[acp] + Malonyl-[acyl-carrier protein] => 3-Oxooctanoyl-[acp]. Hexanoyl-[acp] + Malonyl-[acyl-carrier protein] <=> 3-Oxooctanoyl-[acp] + CO2 + Acyl-carrier protein (R04957, EC 2.3.1.179). Catalysed by 3-oxoacyl-[acyl-carrier-protein] synthase II: fabF.
(10) 3-Oxooctanoyl-[acp] <=> (3R)-3-Hydroxyoctanoyl-[acyl-carrier protein]. (3R)-3-Hydroxyoctanoyl-[acyl-carrier protein] + NADP+ <=> 3-Oxooctanoyl-[acp] + NADPH + H+ (R04536, EC 1.1.1.100). Catalysed by 3-oxoacyl-[acyl-carrier protein] reductase: fabG, MKD34_13640.
(11) (3R)-3-Hydroxyoctanoyl-[acyl-carrier protein] <=> trans-Oct-2-enoyl-[acp]. (3R)-3-Hydroxyoctanoyl-[acyl-carrier protein] <=> trans-Oct-2-enoyl-[acp] + H2O (R04537, EC 4.2.1.59). Catalysed by 3-hydroxyacyl-[acyl-carrier-protein] dehydratase: fabZ.
(12) trans-Oct-2-enoyl-[acp] <=> Octanoyl-[acp]. Octanoyl-[acp] + NAD+ <=> trans-Oct-2-enoyl-[acp] + NADH + H+ (R04958, EC 1.3.1.9). Catalysed by enoyl-[acyl-carrier protein] reductase II: MKD34_10720.
(13) Octanoyl-[acp] + Malonyl-[acyl-carrier protein] => 3-Oxodecanoyl-[acp]. Octanoyl-[acp] + Malonyl-[acyl-carrier protein] <=> 3-Oxodecanoyl-[acp] + CO2 + Acyl-carrier protein (R04960, EC 2.3.1.179). Catalysed by 3-oxoacyl-[acyl-carrier-protein] synthase II: fabF.
(14) 3-Oxodecanoyl-[acp] <=> (3R)-3-Hydroxydecanoyl-[acyl-carrier protein]. (3R)-3-Hydroxydecanoyl-[acyl-carrier protein] + NADP+ <=> 3-Oxodecanoyl-[acp] + NADPH (R04534, EC 1.1.1.100). Catalysed by 3-oxoacyl-[acyl-carrier protein] reductase: fabG, MKD34_13640.
(15) (3R)-3-Hydroxydecanoyl-[acyl-carrier protein] <=> trans-Dec-2-enoyl-[acp]. (3R)-3-Hydroxydecanoyl-[acyl-carrier protein] <=> trans-Dec-2-enoyl-[acp] + H2O (R04535, EC 4.2.1.59). Catalysed by 3-hydroxyacyl-[acyl-carrier-protein] dehydratase: fabZ.
(16) trans-Dec-2-enoyl-[acp] <=> Decanoyl-[acp]. Decanoyl-[acp] + NAD+ <=> trans-Dec-2-enoyl-[acp] + NADH + H+ (R04961, EC 1.3.1.9). Catalysed by enoyl-[acyl-carrier protein] reductase II: MKD34_10720.
(17) Decanoyl-[acp] + Malonyl-[acyl-carrier protein] => 3-Oxododecanoyl-[acp]. Decanoyl-[acp] + Malonyl-[acyl-carrier protein] <=> 3-Oxododecanoyl-[acp] + CO2 + Acyl-carrier protein (R04963, EC 2.3.1.179). Catalysed by 3-oxoacyl-[acyl-carrier-protein] synthase II: fabF.
(18) 3-Oxododecanoyl-[acp] <=> (3R)-3-Hydroxydodecanoyl-[acyl-carrier protein]. (3R)-3-Hydroxydodecanoyl-[acyl-carrier protein] + NADP+ <=> 3-Oxododecanoyl-[acp] + NADPH + H+ (R04964, EC 1.1.1.100). Catalysed by 3-oxoacyl-[acyl-carrier protein] reductase: fabG, MKD34_13640.
(19) (3R)-3-Hydroxydodecanoyl-[acyl-carrier protein] <=> trans-Dodec-2-enoyl-[acp]. (3R)-3-Hydroxydodecanoyl-[acyl-carrier protein] <=> trans-Dodec-2-enoyl-[acp] + H2O (R04965, EC 4.2.1.59). Catalysed by 3-hydroxyacyl-[acyl-carrier-protein] dehydratase: fabZ.
(20) trans-Dodec-2-enoyl-[acp] <=> Dodecanoyl-[acyl-carrier protein]. Dodecanoyl-[acyl-carrier protein] + NAD+ <=> trans-Dodec-2-enoyl-[acp] + NADH + H+ (R04724, EC 1.3.1.9). Catalysed by enoyl-[acyl-carrier protein] reductase II: MKD34_10720.
(21) Dodecanoyl-[acyl-carrier protein] + Malonyl-[acyl-carrier protein] => 3-Oxotetradecanoyl-[acp]. Dodecanoyl-[acyl-carrier protein] + Malonyl-[acyl-carrier protein] <=> 3-Oxotetradecanoyl-[acp] + CO2 + Acyl-carrier protein (R04726, EC 2.3.1.179). Catalysed by 3-oxoacyl-[acyl-carrier-protein] synthase II: fabF.
(22) 3-Oxotetradecanoyl-[acp] <=> (3R)-3-Hydroxytetradecanoyl-[acyl-carrier protein]. (3R)-3-Hydroxytetradecanoyl-[acyl-carrier protein] + NADP+ <=> 3-Oxotetradecanoyl-[acp] + NADPH + H+ (R04566, EC 1.1.1.100). Catalysed by 3-oxoacyl-[acyl-carrier protein] reductase: fabG, MKD34_13640.
(23) (3R)-3-Hydroxytetradecanoyl-[acyl-carrier protein] <=> trans-Tetradec-2-enoyl-[acp]. (3R)-3-Hydroxytetradecanoyl-[acyl-carrier protein] <=> trans-Tetradec-2-enoyl-[acp] + H2O (R04568, EC 4.2.1.59). Catalysed by 3-hydroxyacyl-[acyl-carrier-protein] dehydratase: fabZ.
(24) trans-Tetradec-2-enoyl-[acp] <=> Tetradecanoyl-[acp]. Tetradecanoyl-[acp] + NAD+ <=> trans-Tetradec-2-enoyl-[acp] + NADH + H+ (R04966, EC 1.3.1.9). Catalysed by enoyl-[acyl-carrier protein] reductase II: MKD34_10720.
(25) Tetradecanoyl-[acp] + Malonyl-[acyl-carrier protein] => 3-Oxohexadecanoyl-[acp]. Tetradecanoyl-[acp] + Malonyl-[acyl-carrier protein] <=> 3-Oxohexadecanoyl-[acp] + CO2 + Acyl-carrier protein (R04968, EC 2.3.1.179). Catalysed by 3-oxoacyl-[acyl-carrier-protein] synthase II: fabF.
(26) 3-Oxohexadecanoyl-[acp] <=> (3R)-3-Hydroxypalmitoyl-[acyl-carrier protein]. (3R)-3-Hydroxypalmitoyl-[acyl-carrier protein] + NADP+ <=> 3-Oxohexadecanoyl-[acp] + NADPH + H+ (R04543, EC 1.1.1.100). Catalysed by 3-oxoacyl-[acyl-carrier protein] reductase: fabG, MKD34_13640.
(27) (3R)-3-Hydroxypalmitoyl-[acyl-carrier protein] <=> trans-Hexadec-2-enoyl-[acp]. (3R)-3-Hydroxypalmitoyl-[acyl-carrier protein] <=> trans-Hexadec-2-enoyl-[acp] + H2O (R04544, EC 4.2.1.59). Catalysed by 3-hydroxyacyl-[acyl-carrier-protein] dehydratase: fabZ.
(28) trans-Hexadec-2-enoyl-[acp] <=> Hexadecanoyl-[acp]. Hexadecanoyl-[acp] + NAD+ <=> trans-Hexadec-2-enoyl-[acp] + NADH + H+ (R04969, EC 1.3.1.9). Catalysed by enoyl-[acyl-carrier protein] reductase II: MKD34_10720.

## Fatty acid biosynthesis, initiation (module M00082, complete in this genome)
(1) Acetyl-CoA <=> Malonyl-CoA. ATP + Acetyl-CoA + HCO3- <=> ADP + Orthophosphate + Malonyl-CoA (R00742, EC 6.4.1.2). Catalysed by acetyl-CoA carboxylase, biotin carboxylase subunit: accC (MKD34_07200); acetyl-CoA carboxylase carboxyl transferase subunit alpha: MKD34_02245; acetyl-CoA carboxylase carboxyl transferase subunit beta: accD (MKD34_02240); acetyl-CoA carboxylase biotin carboxyl carrier protein: accB (MKD34_03150), MKD34_07205.
(2) Malonyl-CoA => Malonyl-[acyl-carrier protein]. Malonyl-CoA + Acyl-carrier protein <=> CoA + Malonyl-[acyl-carrier protein] (R01626, EC 2.3.1.39). Catalysed by [acyl-carrier-protein] S-malonyltransferase: fabD (MKD34_01900).
(3) From the substrate of step 1: Acetyl-CoA => Acetyl-[acyl-carrier protein]. Reaction R01624. No gene is listed for this step.
(4) Acetyl-[acyl-carrier protein] + Malonyl-[acyl-carrier protein] => Acetoacetyl-[acp]. Reaction R04355 (fabF), as in step 1 of module M00083.
* Alternative to steps 3-4: Acetyl-CoA + Malonyl-[acyl-carrier protein] => Acetoacetyl-[acp]. Acetyl-CoA + Malonyl-[acyl-carrier protein] <=> Acetoacetyl-[acp] + CoA + CO2 (R10707, EC 2.3.1.180). Catalysed by 3-oxoacyl-[acyl-carrier-protein] synthase III: MKD34_01895.

## Further reactions
* Hexadecanoic acid => Palmitoyl-CoA. ATP + Hexadecanoic acid + CoA <=> AMP + Palmitoyl-CoA + Diphosphate (R01280, EC 6.2.1.3). Catalysed by long-chain-fatty-acid---CoA ligase: MKD34_03670, MKD34_03675.
* Acyl-[acyl-carrier protein] + Malonyl-[acyl-carrier protein] => 3-Oxoacyl-[acyl-carrier protein]. Acyl-[acyl-carrier protein] + Malonyl-[acyl-carrier protein] <=> 3-Oxoacyl-[acyl-carrier protein] + CO2 + Acyl-carrier protein (R02768, EC 2.3.1.179). Catalysed by 3-oxoacyl-[acyl-carrier-protein] synthase II: fabF.
* 3-Oxoacyl-[acyl-carrier protein] <=> (3R)-3-Hydroxyacyl-[acyl-carrier protein]. (3R)-3-Hydroxyacyl-[acyl-carrier protein] + NADP+ <=> 3-Oxoacyl-[acyl-carrier protein] + NADPH + H+ (R02767, EC 1.1.1.100). Catalysed by 3-oxoacyl-[acyl-carrier protein] reductase: fabG, MKD34_13640.
* (3R)-3-Hydroxyacyl-[acyl-carrier protein] <=> trans-2,3-Dehydroacyl-[acyl-carrier protein]. (3R)-3-Hydroxyacyl-[acyl-carrier protein] <=> trans-2,3-Dehydroacyl-[acyl-carrier protein] + H2O (R10208, EC 4.2.1.59). Catalysed by 3-hydroxyacyl-[acyl-carrier-protein] dehydratase: fabZ.
* trans-2,3-Dehydroacyl-[acyl-carrier protein] <=> Acyl-[acyl-carrier protein]. Acyl-[acyl-carrier protein] + NAD+ <=> trans-2,3-Dehydroacyl-[acyl-carrier protein] + NADH + H+ (R01403, EC 1.3.1.9). Catalysed by enoyl-[acyl-carrier protein] reductase II: MKD34_10720.
* Hexadecanoyl-[acp] + Malonyl-[acyl-carrier protein] => 3-Oxostearoyl-[acp]. Hexadecanoyl-[acp] + Malonyl-[acyl-carrier protein] <=> 3-Oxostearoyl-[acp] + Acyl-carrier protein + CO2 (R07762, EC 2.3.1.179). Catalysed by 3-oxoacyl-[acyl-carrier-protein] synthase II: fabF.
* 3-Oxostearoyl-[acp] <=> (3R)-3-Hydroxyoctadecanoyl-[acyl-carrier protein]. 3-Oxostearoyl-[acp] + NADPH + H+ <=> (3R)-3-Hydroxyoctadecanoyl-[acyl-carrier protein] + NADP+ (R07763, EC 1.1.1.100). Catalysed by 3-oxoacyl-[acyl-carrier protein] reductase: fabG, MKD34_13640.
* (3R)-3-Hydroxyoctadecanoyl-[acyl-carrier protein] <=> (2E)-Octadecenoyl-[acp]. (3R)-3-Hydroxyoctadecanoyl-[acyl-carrier protein] <=> (2E)-Octadecenoyl-[acp] + H2O (R07764, EC 2.3.1.-, 4.2.1.-). Catalysed by 3-hydroxyacyl-[acyl-carrier-protein] dehydratase: fabZ.
* (2E)-Octadecenoyl-[acp] <=> Octadecanoyl-[acyl-carrier protein]. (2E)-Octadecenoyl-[acp] + NADH + H+ <=> Octadecanoyl-[acyl-carrier protein] + NAD+ (R07765, EC 1.3.1.9). Catalysed by enoyl-[acyl-carrier protein] reductase II: MKD34_10720.
* Long-chain fatty acid => Long-chain acyl-CoA. ATP + Long-chain fatty acid + CoA <=> AMP + Diphosphate + Long-chain acyl-CoA (R00390, EC 6.2.1.3). Catalysed by long-chain-fatty-acid---CoA ligase: MKD34_03670, MKD34_03675.

## Other genes on the map
* acpP (MKD34_01905): acyl carrier protein [K02078]

## Modules complete in this genome
* beta-Oxidation, acyl-CoA synthesis (M00086)
* Fatty acid biosynthesis, initiation (M00082)
* Fatty acid biosynthesis, elongation (M00083)
